Organism: Candidatus Bathyarchaeota archaeon, genome GCA_020344435.1 (Other_Archaea); 3 of 7 orthologous groups of one pathway present.

- SsuD, Pyrimidine monooxygenase RutA (COG2141; EC 1.14.99.46): JSW53_00830 (UCC33584.1, 310 aa), JSW53_03350 (UCC32850.1, 320 aa), JSW53_06175 (UCC33348.1, 331 aa)
- PncA, Ureidoacrylate amidohydrolase (COG1335; EC 3.5.1.110): JSW53_03900 (UCC32947.1, 280 aa)
- NfnB, Malonic semialdehyde reductase (COG0778; EC 1.1.1.298): JSW53_00410 (UCC34035.1, 173 aa), JSW53_02070 (UCC33812.1, 127 aa)
Not found in this genome: RidA (COG0251), YdfG (COG4221), RutF (COG1853), UraA (COG2233)

Pathway or system: Pyrimidine degradation.
